Phytohormone action > cytokinin > biosynthesis > adenylate isopentenyltransferase
Tarenaya hassleriana, MapMan bin assignment (PLAZA 5.0)

Identifier: 11.4.1.1
Parent bin: Phytohormone action > cytokinin > biosynthesis

Genes assigned to this bin (7):
THA.LOC104802229 THA.LOC104817551 THA.LOC104820104 THA.LOC104821927 THA.LOC104822228 THA.LOC104822312 THA.LOC104824559
